Phosphatidylcholine biosynthesis in Bos indicus x Bos taurus

Class: Phospholipid metabolism. Proteins placed by automatic annotation (unreviewed entries).

Sub-pathway: phosphatidylcholine from phosphocholine
Step 1 of 2: choline-phosphate cytidylyltransferase (EC 2.7.7.15). Genes: PCYT1A (A0A4W2D0H2)
  phosphocholine + CTP + H(+) = CDP-choline + diphosphate [RHEA:18997]

Not placed at a step:
Member: phosphatidylethanolamine N-methyltransferase (EC 2.1.1.17); phosphatidyl-N-methylethanolamine N-methyltransferase (EC 2.1.1.71). Genes: PEMT (A0A4W2HLE0)
  a 1,2-diacyl-sn-glycero-3-phosphoethanolamine + S-adenosyl-L-methionine = a 1,2-diacyl-sn-glycero-3-phospho-N-methylethanolamine + S-adenosyl-L-homocysteine + H(+) [RHEA:11164]
  a 1,2-diacyl-sn-glycero-3-phospho-N-methylethanolamine + S-adenosyl-L-methionine = a 1,2-diacyl-sn-glycero-3-phospho-N,N-dimethylethanolamine + S-adenosyl-L-homocysteine + H(+) [RHEA:32735]
  a 1,2-diacyl-sn-glycero-3-phospho-N,N-dimethylethanolamine + S-adenosyl-L-methionine = a 1,2-diacyl-sn-glycero-3-phosphocholine + S-adenosyl-L-homocysteine + H(+) [RHEA:32739]
  1-hexadecanoyl-2-(4Z,7Z,10Z,13Z,16Z,19Z-docosahexaenoyl)-sn-glycero-3-phospho-N,N-dimethylethanolamine + S-adenosyl-L-methionine = 1-hexadecanoyl-2-(4Z,7Z,10Z,13Z,16Z,19Z-docosahexaenoyl)-sn-glycero-3-phosphocholine + S-adenosyl-L-homocysteine + H(+) [RHEA:70771]
  1-hexadecanoyl-2-(4Z,7Z,10Z,13Z,16Z,19Z-docosahexaenoyl)-sn-glycero-3-phosphoethanolamine + S-adenosyl-L-methionine = 1-hexadecanoyl-2-(4Z,7Z,10Z,13Z,16Z,19Z-docosahexaenoyl)-sn-glycero-3-phospho-N-methylethanolamine + S-adenosyl-L-homocysteine + H(+) [RHEA:70763]
  1,2-di-(9Z,12Z,15Z-octadecatrienoyl)-sn-glycero-3-phosphoethanolamine + S-adenosyl-L-methionine = 1,2-di-(9Z,12Z,15Z-octadecatrienoyl)-sn-glycero-3-phospho-N-methylethanolamine + S-adenosyl-L-homocysteine + H(+) [RHEA:70751]
  1,2-di-(9Z-octadecenoyl)-sn-glycero-3-phospho-N,N-dimethylethanolamine + S-adenosyl-L-methionine = 1,2-di-(9Z-octadecenoyl)-sn-glycero-3-phosphocholine + S-adenosyl-L-homocysteine + H(+) [RHEA:70623]
  1,2-di-(9Z,12Z-octadecadienoyl)-sn-glycero-3-phospho-N-methylethanolamine + S-adenosyl-L-methionine = 1,2-di-(9Z,12Z-octadecadienoyl)-sn-glycero-3-phospho-N,N-dimethylethanolamine + S-adenosyl-L-homocysteine + H(+) [RHEA:70743]
  1,2-di-(9Z-octadecenoyl)-sn-glycero-3-phosphoethanolamine + S-adenosyl-L-methionine = 1,2-di-(9Z-octadecenoyl)-sn-glycero-3-phospho-N-methylethanolamine + S-adenosyl-L-homocysteine + H(+) [RHEA:70619]
  1,2-di-(9Z,12Z-octadecadienoyl)-sn-glycero-3-phospho-N,N-dimethylethanolamine + S-adenosyl-L-methionine = 1,2-di-(9Z,12Z-octadecadienoyl)-sn-glycero-3-phosphocholine + S-adenosyl-L-homocysteine + H(+) [RHEA:70747]
  1-hexadecanoyl-2-(4Z,7Z,10Z,13Z,16Z,19Z-docosahexaenoyl)-sn-glycero-3-phospho-N-methylethanolamine + S-adenosyl-L-methionine = 1-hexadecanoyl-2-(4Z,7Z,10Z,13Z,16Z,19Z-docosahexaenoyl)-sn-glycero-3-phospho-N,N-dimethylethanolamine + S-adenosyl-L-homocysteine + H(+) [RHEA:70767]
  1,2-di-(9Z-octadecenoyl)-sn-glycero-3-phospho-N-methylethanolamine + S-adenosyl-L-methionine = 1,2-di-(9Z-octadecenoyl)-sn-glycero-3-phospho-N,N-dimethylethanolamine + S-adenosyl-L-homocysteine + H(+) [RHEA:46112]
  1,2-di-(9Z,12Z,15Z-octadecatrienoyl)-sn-glycero-3-phospho-N-methylethanolamine + S-adenosyl-L-methionine = 1,2-di-(9Z,12Z,15Z-octadecatrienoyl)-sn-glycero-3-phospho-N,N-dimethylethanolamine + S-adenosyl-L-homocysteine + H(+) [RHEA:70755]
  1,2-di-(9Z,12Z,15Z-octadecatrienoyl)-sn-glycero-3-phospho-N,N-dimethylethanolamine + S-adenosyl-L-methionine = 1,2-di-(9Z,12Z,15Z-octadecatrienoyl)-sn-glycero-3-phosphocholine + S-adenosyl-L-homocysteine + H(+) [RHEA:70759]
  1,2-di-(9Z,12Z-octadecadienoyl)-sn-glycero-3-phosphoethanolamine + S-adenosyl-L-methionine = 1,2-di-(9Z,12Z-octadecadienoyl)-sn-glycero-3-phospho-N-methylethanolamine + S-adenosyl-L-homocysteine + H(+) [RHEA:70739]
Member: phosphatidylethanolamine N-methyltransferase (EC 2.1.1.17); phosphatidyl-N-methylethanolamine N-methyltransferase (EC 2.1.1.71). Genes: PEMT (A0A4W2CJZ0)
  a 1,2-diacyl-sn-glycero-3-phosphoethanolamine + S-adenosyl-L-methionine = a 1,2-diacyl-sn-glycero-3-phospho-N-methylethanolamine + S-adenosyl-L-homocysteine + H(+) [RHEA:11164]
  a 1,2-diacyl-sn-glycero-3-phospho-N,N-dimethylethanolamine + S-adenosyl-L-methionine = a 1,2-diacyl-sn-glycero-3-phosphocholine + S-adenosyl-L-homocysteine + H(+) [RHEA:32739]
  a 1,2-diacyl-sn-glycero-3-phospho-N-methylethanolamine + S-adenosyl-L-methionine = a 1,2-diacyl-sn-glycero-3-phospho-N,N-dimethylethanolamine + S-adenosyl-L-homocysteine + H(+) [RHEA:32735]
  1,2-di-(9Z-octadecenoyl)-sn-glycero-3-phospho-N-methylethanolamine + S-adenosyl-L-methionine = 1,2-di-(9Z-octadecenoyl)-sn-glycero-3-phospho-N,N-dimethylethanolamine + S-adenosyl-L-homocysteine + H(+) [RHEA:46112]
  1,2-di-(9Z,12Z-octadecadienoyl)-sn-glycero-3-phospho-N,N-dimethylethanolamine + S-adenosyl-L-methionine = 1,2-di-(9Z,12Z-octadecadienoyl)-sn-glycero-3-phosphocholine + S-adenosyl-L-homocysteine + H(+) [RHEA:70747]
  1,2-di-(9Z,12Z,15Z-octadecatrienoyl)-sn-glycero-3-phospho-N-methylethanolamine + S-adenosyl-L-methionine = 1,2-di-(9Z,12Z,15Z-octadecatrienoyl)-sn-glycero-3-phospho-N,N-dimethylethanolamine + S-adenosyl-L-homocysteine + H(+) [RHEA:70755]
  1-hexadecanoyl-2-(4Z,7Z,10Z,13Z,16Z,19Z-docosahexaenoyl)-sn-glycero-3-phosphoethanolamine + S-adenosyl-L-methionine = 1-hexadecanoyl-2-(4Z,7Z,10Z,13Z,16Z,19Z-docosahexaenoyl)-sn-glycero-3-phospho-N-methylethanolamine + S-adenosyl-L-homocysteine + H(+) [RHEA:70763]
  1-hexadecanoyl-2-(4Z,7Z,10Z,13Z,16Z,19Z-docosahexaenoyl)-sn-glycero-3-phospho-N-methylethanolamine + S-adenosyl-L-methionine = 1-hexadecanoyl-2-(4Z,7Z,10Z,13Z,16Z,19Z-docosahexaenoyl)-sn-glycero-3-phospho-N,N-dimethylethanolamine + S-adenosyl-L-homocysteine + H(+) [RHEA:70767]
  1,2-di-(9Z,12Z,15Z-octadecatrienoyl)-sn-glycero-3-phospho-N,N-dimethylethanolamine + S-adenosyl-L-methionine = 1,2-di-(9Z,12Z,15Z-octadecatrienoyl)-sn-glycero-3-phosphocholine + S-adenosyl-L-homocysteine + H(+) [RHEA:70759]
  1,2-di-(9Z,12Z-octadecadienoyl)-sn-glycero-3-phospho-N-methylethanolamine + S-adenosyl-L-methionine = 1,2-di-(9Z,12Z-octadecadienoyl)-sn-glycero-3-phospho-N,N-dimethylethanolamine + S-adenosyl-L-homocysteine + H(+) [RHEA:70743]
  1,2-di-(9Z,12Z-octadecadienoyl)-sn-glycero-3-phosphoethanolamine + S-adenosyl-L-methionine = 1,2-di-(9Z,12Z-octadecadienoyl)-sn-glycero-3-phospho-N-methylethanolamine + S-adenosyl-L-homocysteine + H(+) [RHEA:70739]
  1,2-di-(9Z-octadecenoyl)-sn-glycero-3-phospho-N,N-dimethylethanolamine + S-adenosyl-L-methionine = 1,2-di-(9Z-octadecenoyl)-sn-glycero-3-phosphocholine + S-adenosyl-L-homocysteine + H(+) [RHEA:70623]
  1,2-di-(9Z,12Z,15Z-octadecatrienoyl)-sn-glycero-3-phosphoethanolamine + S-adenosyl-L-methionine = 1,2-di-(9Z,12Z,15Z-octadecatrienoyl)-sn-glycero-3-phospho-N-methylethanolamine + S-adenosyl-L-homocysteine + H(+) [RHEA:70751]
  1-hexadecanoyl-2-(4Z,7Z,10Z,13Z,16Z,19Z-docosahexaenoyl)-sn-glycero-3-phospho-N,N-dimethylethanolamine + S-adenosyl-L-methionine = 1-hexadecanoyl-2-(4Z,7Z,10Z,13Z,16Z,19Z-docosahexaenoyl)-sn-glycero-3-phosphocholine + S-adenosyl-L-homocysteine + H(+) [RHEA:70771]
  1,2-di-(9Z-octadecenoyl)-sn-glycero-3-phosphoethanolamine + S-adenosyl-L-methionine = 1,2-di-(9Z-octadecenoyl)-sn-glycero-3-phospho-N-methylethanolamine + S-adenosyl-L-homocysteine + H(+) [RHEA:70619]
Member: phosphatidylethanolamine N-methyltransferase (EC 2.1.1.17); phosphatidyl-N-methylethanolamine N-methyltransferase (EC 2.1.1.71). Genes: PEMT (A0A4W2DVI2)
  a 1,2-diacyl-sn-glycero-3-phosphoethanolamine + S-adenosyl-L-methionine = a 1,2-diacyl-sn-glycero-3-phospho-N-methylethanolamine + S-adenosyl-L-homocysteine + H(+) [RHEA:11164]
  a 1,2-diacyl-sn-glycero-3-phospho-N,N-dimethylethanolamine + S-adenosyl-L-methionine = a 1,2-diacyl-sn-glycero-3-phosphocholine + S-adenosyl-L-homocysteine + H(+) [RHEA:32739]
  a 1,2-diacyl-sn-glycero-3-phospho-N-methylethanolamine + S-adenosyl-L-methionine = a 1,2-diacyl-sn-glycero-3-phospho-N,N-dimethylethanolamine + S-adenosyl-L-homocysteine + H(+) [RHEA:32735]
  1,2-di-(9Z,12Z,15Z-octadecatrienoyl)-sn-glycero-3-phosphoethanolamine + S-adenosyl-L-methionine = 1,2-di-(9Z,12Z,15Z-octadecatrienoyl)-sn-glycero-3-phospho-N-methylethanolamine + S-adenosyl-L-homocysteine + H(+) [RHEA:70751]
  1,2-di-(9Z,12Z-octadecadienoyl)-sn-glycero-3-phosphoethanolamine + S-adenosyl-L-methionine = 1,2-di-(9Z,12Z-octadecadienoyl)-sn-glycero-3-phospho-N-methylethanolamine + S-adenosyl-L-homocysteine + H(+) [RHEA:70739]
  1-hexadecanoyl-2-(4Z,7Z,10Z,13Z,16Z,19Z-docosahexaenoyl)-sn-glycero-3-phosphoethanolamine + S-adenosyl-L-methionine = 1-hexadecanoyl-2-(4Z,7Z,10Z,13Z,16Z,19Z-docosahexaenoyl)-sn-glycero-3-phospho-N-methylethanolamine + S-adenosyl-L-homocysteine + H(+) [RHEA:70763]
  1,2-di-(9Z,12Z-octadecadienoyl)-sn-glycero-3-phospho-N-methylethanolamine + S-adenosyl-L-methionine = 1,2-di-(9Z,12Z-octadecadienoyl)-sn-glycero-3-phospho-N,N-dimethylethanolamine + S-adenosyl-L-homocysteine + H(+) [RHEA:70743]
  1,2-di-(9Z-octadecenoyl)-sn-glycero-3-phosphoethanolamine + S-adenosyl-L-methionine = 1,2-di-(9Z-octadecenoyl)-sn-glycero-3-phospho-N-methylethanolamine + S-adenosyl-L-homocysteine + H(+) [RHEA:70619]
  1,2-di-(9Z-octadecenoyl)-sn-glycero-3-phospho-N-methylethanolamine + S-adenosyl-L-methionine = 1,2-di-(9Z-octadecenoyl)-sn-glycero-3-phospho-N,N-dimethylethanolamine + S-adenosyl-L-homocysteine + H(+) [RHEA:46112]
  1,2-di-(9Z,12Z,15Z-octadecatrienoyl)-sn-glycero-3-phospho-N-methylethanolamine + S-adenosyl-L-methionine = 1,2-di-(9Z,12Z,15Z-octadecatrienoyl)-sn-glycero-3-phospho-N,N-dimethylethanolamine + S-adenosyl-L-homocysteine + H(+) [RHEA:70755]
  1,2-di-(9Z-octadecenoyl)-sn-glycero-3-phospho-N,N-dimethylethanolamine + S-adenosyl-L-methionine = 1,2-di-(9Z-octadecenoyl)-sn-glycero-3-phosphocholine + S-adenosyl-L-homocysteine + H(+) [RHEA:70623]
  1,2-di-(9Z,12Z,15Z-octadecatrienoyl)-sn-glycero-3-phospho-N,N-dimethylethanolamine + S-adenosyl-L-methionine = 1,2-di-(9Z,12Z,15Z-octadecatrienoyl)-sn-glycero-3-phosphocholine + S-adenosyl-L-homocysteine + H(+) [RHEA:70759]
  1-hexadecanoyl-2-(4Z,7Z,10Z,13Z,16Z,19Z-docosahexaenoyl)-sn-glycero-3-phospho-N,N-dimethylethanolamine + S-adenosyl-L-methionine = 1-hexadecanoyl-2-(4Z,7Z,10Z,13Z,16Z,19Z-docosahexaenoyl)-sn-glycero-3-phosphocholine + S-adenosyl-L-homocysteine + H(+) [RHEA:70771]
  1,2-di-(9Z,12Z-octadecadienoyl)-sn-glycero-3-phospho-N,N-dimethylethanolamine + S-adenosyl-L-methionine = 1,2-di-(9Z,12Z-octadecadienoyl)-sn-glycero-3-phosphocholine + S-adenosyl-L-homocysteine + H(+) [RHEA:70747]
  1-hexadecanoyl-2-(4Z,7Z,10Z,13Z,16Z,19Z-docosahexaenoyl)-sn-glycero-3-phospho-N-methylethanolamine + S-adenosyl-L-methionine = 1-hexadecanoyl-2-(4Z,7Z,10Z,13Z,16Z,19Z-docosahexaenoyl)-sn-glycero-3-phospho-N,N-dimethylethanolamine + S-adenosyl-L-homocysteine + H(+) [RHEA:70767]
